KDO(2)-lipid A biosynthesis in Vibrio galatheae

Class: Glycolipid biosynthesis. Proteins placed by automatic annotation (unreviewed entries).

Sub-pathway: KDO(2)-lipid A from CMP-3-deoxy-D-manno-octulosonate and lipid IV(A)
Step 3 of 4: Kdo2-lipid IVA acyltransferase (EC 2.3.1.241). Genes: lpxL (TW81_04800, A0A0F4NMR7)
  an alpha-Kdo-(2->4)-alpha-Kdo-(2->6)-lipid IVA + a fatty acyl-[ACP] = an alpha-Kdo-(2->4)-alpha-Kdo-(2->6)-(acyl)-lipid IVA + holo-[ACP] [RHEA:69396]
Step 4 of 4: acyl-Kdo2-lipid IVA acyltransferase (EC 2.3.1.243). Genes: lpxM (TW81_04795, A0A0F4NLY8)
  an alpha-Kdo-(2->4)-alpha-Kdo-(2->6)-(acyl)-lipid IVA + a fatty acyl-[ACP] = an alpha-Kdo-(2->4)-alpha-Kdo-(2->6)-lipid A + holo-[ACP] [RHEA:69400]

Not placed at a step:
Other members. Genes: acpP (TW81_08150, A0A0F4NN09)
